Pathway: Viral life cycle - HIV-1 - Ctenocephalides felis (cat flea)
KEGG pathway cfel03250
Organism: Ctenocephalides felis (cat flea) (Eukaryotes > Animals > Insects > other Insecta)
Genes are placed on KEGG's reference pathway by orthology. The organism may not use every step.
Class: Genetic Information Processing > Information processing in viruses

[Interactions and regulation (reference wiring, genes placed by orthology)]
* Hrs binds TSG101.
* Tnpo-SR binds 113366730 [CPSF6_7].
* 113366730 [CPSF6_7] binds Tnpo-SR.
* 113363875 [CDK9]/113363876 [CDK9] phosphorylates NELF-B group (NELF-B, TH1, Nelf-E, 113372706 [RDBP]) and 113387674 [SUPT4H1] group (113387674 [SUPT4H1], 113387929 [SUPT4H1], 113390992 [SUPT5H], 113390994 [SUPT5H]).

[Genes]
* 113365447: LOW QUALITY PROTEIN: protein bicaudal D-like [K18739]
* 113374900: protein bicaudal D-like isoform X1 [K18739]
* 113382993: putative peptidyl-prolyl cis-trans isomerase dodo [K09578; EC 5.2.1.8]
* Snr1 (113366574): SWI/SNF-related matrix-associated actin-dependent regulator of chromatin subfamily B member 1 [K11648]
* 113366730: cleavage and polyadenylation specificity factor subunit CG7185-like [K14398]
* Tnpo-SR (113366253): LOW QUALITY PROTEIN: transportin-3 [K15436]
* 113367013: histone acetyltransferase p300-like [K04498; EC 2.3.1.48]
* nej (113368392): CREB-binding protein [K04498; EC 2.3.1.48]
* 113363875: LOW QUALITY PROTEIN: cyclin-dependent kinase 9-like [K02211; EC 2.7.11.22, 2.7.11.23]
* 113363876: cyclin-dependent kinase 9-like isoform X1 [K02211; EC 2.7.11.22, 2.7.11.23]
* NELF-B (113377491): negative elongation factor B [K15180]
* TH1 (113384941): negative elongation factor D [K15181]
* 113372706: negative elongation factor E-like [K15182]
* Nelf-E (113372719): negative elongation factor E [K15182]
* 113387674: transcription elongation factor SPT4-like [K15171]
* 113387929: transcription elongation factor SPT4-like [K15171]
* 113390992: transcription elongation factor SPT5-like [K15172]
* 113390994: LOW QUALITY PROTEIN: transcription elongation factor SPT5-like [K15172]
* 113374734: GTP-binding nuclear protein Ran-like [K07936]
* Ran (113376541): GTP-binding nuclear protein Ran [K07936]
* 113364322: furin-like protease 1 [K01349; EC 3.4.21.75]
* Fur2 (113366380): furin-like protease 2 [K01349; EC 3.4.21.75]
* Hrs (113372336): hepatocyte growth factor-regulated tyrosine kinase substrate [K12182]
* TSG101 (113377106): tumor susceptibility gene 101 protein isoform X1 [K12183]
* 113377499: charged multivesicular body protein 6-like [K12195]
* shrb (113366243): charged multivesicular body protein 4b [K12194]
* ALiX (113378802): programmed cell death 6-interacting protein [K12200]
* Vps4 (113376777): vacuolar protein sorting-associated protein 4A [K12196]
